A KEGG organism pathway
Organism: Pseudolactococcus carnosus (Prokaryotes > Bacteria > Bacilli > Pseudolactococcus)
Derived from the reference map by orthology, which does not show that the pathway is active here.

Reaction sequence 1 (genes listed for only part of it)
1. D-Glyceraldehyde 3-phosphate + Pyruvate <=> 1-Deoxy-D-xylulose 5-phosphate. Reaction R05636. No gene is listed for this step.
2. 1-Deoxy-D-xylulose 5-phosphate => 2-C-Methyl-D-erythritol 4-phosphate. 2-C-Methyl-D-erythritol 4-phosphate + NADP+ <=> 1-Deoxy-D-xylulose 5-phosphate + NADPH + H+ (R05688, EC 1.1.1.267). Catalysed by 1-deoxy-D-xylulose-5-phosphate reductoisomerase: BHS00_10345.
3. 2-C-Methyl-D-erythritol 4-phosphate => 4-(Cytidine 5'-diphospho)-2-C-methyl-D-erythritol. 2-C-Methyl-D-erythritol 4-phosphate + CTP <=> 4-(Cytidine 5'-diphospho)-2-C-methyl-D-erythritol + Diphosphate (R05633, EC 2.7.7.60). Catalysed by 2-C-methyl-D-erythritol 4-phosphate cytidylyltransferase: BHS00_02030, BHS00_06070.
4. 4-(Cytidine 5'-diphospho)-2-C-methyl-D-erythritol => 2-Phospho-4-(cytidine 5'-diphospho)-2-C-methyl-D-erythritol. 4-(Cytidine 5'-diphospho)-2-C-methyl-D-erythritol + ATP <=> 2-Phospho-4-(cytidine 5'-diphospho)-2-C-methyl-D-erythritol + ADP (R05634, EC 2.7.1.148). Catalysed by 4-diphosphocytidyl-2-C-methyl-D-erythritol kinase: BHS00_09485.
5. 2-Phospho-4-(cytidine 5'-diphospho)-2-C-methyl-D-erythritol => 2-C-Methyl-D-erythritol 2,4-cyclodiphosphate. 2-Phospho-4-(cytidine 5'-diphospho)-2-C-methyl-D-erythritol <=> 2-C-Methyl-D-erythritol 2,4-cyclodiphosphate + CMP (R05637, EC 4.6.1.12). Catalysed by 2-C-methyl-D-erythritol 2,4-cyclodiphosphate synthase: BHS00_02035.
6. 2-C-Methyl-D-erythritol 2,4-cyclodiphosphate => 1-Hydroxy-2-methyl-2-butenyl 4-diphosphate. 2-C-Methyl-D-erythritol 2,4-cyclodiphosphate + 2 Reduced ferredoxin <=> 1-Hydroxy-2-methyl-2-butenyl 4-diphosphate + H2O + 2 Oxidized ferredoxin (R08689, EC 1.17.7.1). Catalysed by (E)-4-hydroxy-3-methylbut-2-enyl-diphosphate synthase: BHS00_03480. Alternatively: 1-Hydroxy-2-methyl-2-butenyl 4-diphosphate + H2O + Oxidized flavodoxin <=> 2-C-Methyl-D-erythritol 2,4-cyclodiphosphate + Reduced flavodoxin (R10859, EC 1.17.7.3). Catalysed by (E)-4-hydroxy-3-methylbut-2-enyl-diphosphate synthase: BHS00_03480.
7. 1-Hydroxy-2-methyl-2-butenyl 4-diphosphate => Isopentenyl diphosphate. 1-Hydroxy-2-methyl-2-butenyl 4-diphosphate + 2 Reduced ferredoxin + 2 H+ <=> Isopentenyl diphosphate + 2 Oxidized ferredoxin + H2O (R05884, EC 1.17.7.4). Catalysed by 4-hydroxy-3-methylbut-2-en-1-yl diphosphate reductase: BHS00_08010.
8. Isopentenyl diphosphate <=> Dimethylallyl diphosphate. Reaction R01123. No gene is listed for this step.

Reaction sequence 2
1. Dimethylallyl diphosphate + Isopentenyl diphosphate => Geranyl diphosphate. Dimethylallyl diphosphate + Isopentenyl diphosphate <=> Diphosphate + Geranyl diphosphate (R01658, EC 2.5.1.1). Catalysed by geranylgeranyl diphosphate synthase, type II: BHS00_06355.
2. Geranyl diphosphate + Isopentenyl diphosphate => trans,trans-Farnesyl diphosphate. Geranyl diphosphate + Isopentenyl diphosphate <=> Diphosphate + trans,trans-Farnesyl diphosphate (R02003, EC 2.5.1.10). Catalysed by geranylgeranyl diphosphate synthase, type II: BHS00_06355.
3. trans,trans-Farnesyl diphosphate + Isopentenyl diphosphate => Geranylgeranyl diphosphate. trans,trans-Farnesyl diphosphate + Isopentenyl diphosphate <=> Diphosphate + Geranylgeranyl diphosphate (R02061, EC 2.5.1.29). Catalysed by geranylgeranyl diphosphate synthase, type II: BHS00_06355.

Further reactions
  1-Hydroxy-2-methyl-2-butenyl 4-diphosphate => Dimethylallyl diphosphate. Dimethylallyl diphosphate + 2 Oxidized ferredoxin + H2O <=> 1-Hydroxy-2-methyl-2-butenyl 4-diphosphate + 2 Reduced ferredoxin + 2 H+ (R08210, EC 1.17.7.4). Catalysed by 4-hydroxy-3-methylbut-2-en-1-yl diphosphate reductase: BHS00_08010.
  trans,trans-Farnesyl diphosphate => di-trans,poly-cis-Undecaprenyl diphosphate. trans,trans-Farnesyl diphosphate + 8 Isopentenyl diphosphate <=> di-trans,poly-cis-Undecaprenyl diphosphate + 8 Diphosphate (R06447, EC 2.5.1.31). Catalysed by undecaprenyl diphosphate synthase: BHS00_10355.

Name of this pathway: Terpenoid backbone biosynthesis - Pseudolactococcus carnosus
KEGG pathway lcar00900
Class: Metabolism > Metabolism of terpenoids and polyketides

Terpenoids, also known as isoprenoids, are a large class of natural products consisting of isoprene (C5) units. There are two biosynthetic pathways, the mevalonate pathway and the non-mevalonate pathway or the MEP/DOXP pathway, for the terpenoid building blocks: isopentenyl diphosphate (IPP) and dimethylallyl diphosphate (DMAPP). The action of prenyltransferases then generates higher-order building blocks: geranyl diphosphate (GPP), farsenyl diphosphate (FPP), and geranylgeranyl diphosphate (GGPP), which are the precursors of monoterpenoids (C10), sesquiterpenoids (C15), and diterpenoids (C20), respectively. Condensation of these building blocks gives rise to the precursors of sterols (C30) and carotenoids (C40). The MEP/DOXP pathway is absent in higher animals and fungi, but in green plants the MEP/DOXP and mevalonate pathways co-exist in separate cellular compartments. The MEP/DOXP pathway, operating in the plastids, is responsible for the formation of essential oil monoterpenes and linalyl acetate, some sesquiterpenes, diterpenes, and carotenoids and phytol. The mevalonate pathway, operating in the cytosol, gives rise to triterpenes, sterols, and most sesquiterpenes.
